MapMan bin: Cell wall organisation > pectin > rhamnogalacturonan I > modification and degradation > alpha-L-arabinofuranosidase activities > bifunctional alpha-L-arabinofuranosidase and beta-D-xylosidase (ASD)
Species: Capsicum annuum
Database: MapMan bin assignment (PLAZA 5.0)
Identifier: 21.3.2.2.4.1
Parent bin: Cell wall organisation > pectin > rhamnogalacturonan I > modification and degradation > alpha-L-arabinofuranosidase activities

Genes assigned to this bin (3):
- CAN.G128.102
- CAN.G959.32
- CAN.G959.33
